Pathway: Cyanoamino acid metabolism - Aerococcus urinaehominis
KEGG pathway auh00460
Organism: Aerococcus urinaehominis (Prokaryotes > Bacteria > Bacilli > Aerococcus)
Derived from the reference map by orthology, which does not show that the pathway is active here.
Class: Metabolism > Metabolism of other amino acids

Reactions:
- Dhurrin => (S)-4-Hydroxymandelonitrile. Dhurrin + H2O <=> (S)-4-Hydroxymandelonitrile + beta-D-Glucose (R10035, EC 3.2.1.21). Catalysed by beta-glucosidase: AWM75_01260, AWM75_03160.
- Glycine <=> L-Serine. 5,10-Methylenetetrahydrofolate + Glycine + H2O <=> Tetrahydrofolate + L-Serine (R00945, EC 2.1.2.1). Catalysed by glycine hydroxymethyltransferase: glyA (AWM75_01555).
- Prunasin => Mandelonitrile. Prunasin + H2O <=> Mandelonitrile + D-Glucose (R02558, EC 3.2.1.21). Catalysed by beta-glucosidase: AWM75_01260, AWM75_03160.
- Amygdalin => Prunasin. Prunasin + D-Glucose <=> Amygdalin + H2O (R02985, EC 3.2.1.21). Catalysed by beta-glucosidase: AWM75_01260, AWM75_03160.
- Lotaustralin => (2R)-2-Hydroxy-2-methylbutanenitrile. Lotaustralin + H2O <=> (2R)-2-Hydroxy-2-methylbutanenitrile + beta-D-Glucose (R10039, EC 3.2.1.21). Catalysed by beta-glucosidase: AWM75_01260, AWM75_03160.
- Linamarin => Acetone cyanohydrin. Linamarin + H2O <=> Acetone cyanohydrin + beta-D-Glucose (R10040, EC 3.2.1.21). Catalysed by beta-glucosidase: AWM75_01260, AWM75_03160.
